Pathway: Tryptophan metabolism - Fusobacterium animalis 7_1
KEGG pathway fne00380
Organism: Fusobacterium animalis 7_1 (Prokaryotes > Bacteria > Fusobacteriota > Fusobacterium)
Derived from the reference map by orthology, which does not show that the pathway is active here.
Class: Metabolism > Amino acid metabolism

## Reactions
L-Tryptophan => Indole. L-Tryptophan + H2O <=> Indole + Pyruvate + Ammonia (R00673, EC 4.1.99.1). Catalysed by tryptophanase: FSDG_01509.
Indole-3-acetaldehyde => Indole-3-acetate. Indole-3-acetaldehyde + NAD+ + H2O <=> Indole-3-acetate + NADH + H+ (R02678, EC 1.2.1.3). Catalysed by aldehyde dehydrogenase (NAD+): FSDG_01109.
Acetoacetyl-CoA => Acetyl-CoA. 2 Acetyl-CoA <=> CoA + Acetoacetyl-CoA (R00238, EC 2.3.1.9). Catalysed by acetyl-CoA C-acetyltransferase: FSDG_01047.
5-Hydroxyindoleacetaldehyde => 5-Hydroxyindoleacetate. 5-Hydroxyindoleacetaldehyde + NAD+ + H2O <=> 5-Hydroxyindoleacetate + H+ + NADH (R04903, EC 1.2.1.3). Catalysed by aldehyde dehydrogenase (NAD+): FSDG_01109.
